DTTP biosynthesis in Ignatzschineria indica

Class: Pyrimidine metabolism. Proteins placed by automatic annotation (unreviewed entries).

Member: thymidylate synthase (EC 2.1.1.45). Genes: thyA (DC082_04480, A0A2U2ANJ7)
  dUMP + (6R)-5,10-methylene-5,6,7,8-tetrahydrofolate = 7,8-dihydrofolate + dTMP [RHEA:12104]
